Organism: Oropetium thomaeum
Source: MapMan bin assignment (PLAZA 5.0)

Genes assigned to this bin (1):
- Ot_Chr2_g16351

MapMan bin: RNA processing > pre-mRNA splicing > spliceosome-associated non-snRNP MOS4-associated complex (MAC) > associated components > component SYF2
Identifier: 16.2.5.2.7
Parent bin: RNA processing > pre-mRNA splicing > spliceosome-associated non-snRNP MOS4-associated complex (MAC) > associated components
